Pathway: Peptidoglycan biosynthesis - Caulobacter flavus
KEGG pathway cfh00550
Organism: Caulobacter flavus (Prokaryotes > Bacteria > Alphaproteobacteria > Caulobacter)
Projected from a reference pathway through KEGG orthologs, so not all of it need apply to this organism.
Class: Metabolism > Glycan biosynthesis and metabolism

Peptidoglycan is a macromolecule made of long aminosugar strands cross-linked by short peptides. It forms the cell wall in bacteria surrounding the cytoplasmic membrane. The glycan strands are typically comprised of repeating N-acetylglucosamine (GlcNAc) and N-acetylmuramic acid (MurNAc) disaccharides. Each MurNAc is linked to a peptide of three to five amino acid residues. Disaccharide subunits are first assembled on the cytoplasmic side of the bacterial membrane on a polyisoprenoid anchor (lipid I and II). Polymerization of disaccharide subunits by transglycosylases and cross-linking of glycan strands by transpeptidases occur on the other side of the membrane. Bacterial cell wall biosynthesis inhibitors form a major class of antibiotics.

Reactions:
UDP-N-acetyl-alpha-D-glucosamine => UDP-N-acetyl-3-(1-carboxyvinyl)-D-glucosamine. Phosphoenolpyruvate + UDP-N-acetyl-alpha-D-glucosamine <=> UDP-N-acetyl-3-(1-carboxyvinyl)-D-glucosamine + Orthophosphate (R00660, EC 2.5.1.7). Catalysed by UDP-N-acetylglucosamine 1-carboxyvinyltransferase: murA (C1707_25270).
UDP-N-acetyl-3-(1-carboxyvinyl)-D-glucosamine => UDP-N-acetylmuramate. UDP-N-acetylmuramate + NAD+ <=> UDP-N-acetyl-3-(1-carboxyvinyl)-D-glucosamine + NADH + H+ (R03191, EC 1.3.1.98). Catalysed by UDP-N-acetylmuramate dehydrogenase: C1707_12230.
UDP-N-acetylmuramate => UDP-N-acetylmuramoyl-L-alanine. ATP + UDP-N-acetylmuramate + L-Alanine <=> ADP + Orthophosphate + UDP-N-acetylmuramoyl-L-alanine (R03193, EC 6.3.2.8). Catalysed by UDP-N-acetylmuramate--alanine ligase: C1707_12220.
UDP-N-acetylmuramoyl-L-alanine => UDP-N-acetylmuramoyl-L-alanyl-D-glutamate. ATP + UDP-N-acetylmuramoyl-L-alanine + D-Glutamate <=> ADP + Orthophosphate + UDP-N-acetylmuramoyl-L-alanyl-D-glutamate (R02783, EC 6.3.2.9). Catalysed by UDP-N-acetylmuramoylalanine--D-glutamate ligase: C1707_00325.
UDP-N-acetylmuramoyl-L-alanyl-gamma-D-glutamyl-L-lysine + D-Alanyl-D-alanine => UDPMurNAc(oyl-L-Ala-D-gamma-Glu-L-Lys-D-Ala-D-Ala). ATP + UDP-N-acetylmuramoyl-L-alanyl-gamma-D-glutamyl-L-lysine + D-Alanyl-D-alanine <=> ADP + Orthophosphate + UDPMurNAc(oyl-L-Ala-D-gamma-Glu-L-Lys-D-Ala-D-Ala) (R04573, EC 6.3.2.10). Catalysed by UDP-N-acetylmuramoyl-tripeptide--D-alanyl-D-alanine ligase: C1707_00335.
UDPMurNAc(oyl-L-Ala-D-gamma-Glu-L-Lys-D-Ala-D-Ala) + di-trans,poly-cis-Undecaprenyl phosphate => MurAc(oyl-L-Ala-D-gamma-Glu-L-Lys-D-Ala-D-Ala)-diphospho-undecaprenol. UDPMurNAc(oyl-L-Ala-D-gamma-Glu-L-Lys-D-Ala-D-Ala) + di-trans,poly-cis-Undecaprenyl phosphate <=> UMP + MurAc(oyl-L-Ala-D-gamma-Glu-L-Lys-D-Ala-D-Ala)-diphospho-undecaprenol (R05629, EC 2.7.8.13). Catalysed by phospho-N-acetylmuramoyl-pentapeptide-transferase: C1707_00330.
MurAc(oyl-L-Ala-D-gamma-Glu-L-Lys-D-Ala-D-Ala)-diphospho-undecaprenol => Undecaprenyl-diphospho-N-acetylmuramoyl-(N-acetylglucosamine)-L-alanyl-gamma-D-glutamyl-L-lysyl-D-alanyl-D-alanine. MurAc(oyl-L-Ala-D-gamma-Glu-L-Lys-D-Ala-D-Ala)-diphospho-undecaprenol + UDP-N-acetyl-alpha-D-glucosamine <=> Undecaprenyl-diphospho-N-acetylmuramoyl-(N-acetylglucosamine)-L-alanyl-gamma-D-glutamyl-L-lysyl-D-alanyl-D-alanine + UDP (R05662, EC 2.4.1.227). Catalysed by UDP-N-acetylglucosamine--N-acetylmuramyl-(pentapeptide) pyrophosphoryl-undecaprenol N-acetylglucosamine transferase: murG (C1707_00300).
UDP-N-acetylmuramoyl-L-alanyl-D-glutamate => UDP-N-acetylmuramoyl-L-alanyl-gamma-D-glutamyl-meso-2,6-diaminopimelate. ATP + UDP-N-acetylmuramoyl-L-alanyl-D-glutamate + meso-2,6-Diaminoheptanedioate <=> ADP + Orthophosphate + UDP-N-acetylmuramoyl-L-alanyl-gamma-D-glutamyl-meso-2,6-diaminopimelate (R02788, EC 6.3.2.13). Catalysed by UDP-N-acetylmuramoyl-L-alanyl-D-glutamate--2,6-diaminopimelate ligase: C1707_00340.
UDP-N-acetylmuramoyl-L-alanyl-gamma-D-glutamyl-meso-2,6-diaminopimelate + D-Alanyl-D-alanine => UDP-N-acetylmuramoyl-L-alanyl-D-glutamyl-6-carboxy-L-lysyl-D-alanyl-D-alanine. ATP + UDP-N-acetylmuramoyl-L-alanyl-gamma-D-glutamyl-meso-2,6-diaminopimelate + D-Alanyl-D-alanine <=> ADP + Orthophosphate + UDP-N-acetylmuramoyl-L-alanyl-D-glutamyl-6-carboxy-L-lysyl-D-alanyl-D-alanine (R04617, EC 6.3.2.10). Catalysed by UDP-N-acetylmuramoyl-tripeptide--D-alanyl-D-alanine ligase: C1707_00335.
UDP-N-acetylmuramoyl-L-alanyl-D-glutamyl-6-carboxy-L-lysyl-D-alanyl-D-alanine + di-trans,poly-cis-Undecaprenyl phosphate => Undecaprenyl-diphospho-N-acetylmuramoyl-L-alanyl-D-glutamyl-meso-2,6-diaminopimeloyl-D-alanyl-D-alanine. UDP-N-acetylmuramoyl-L-alanyl-D-glutamyl-6-carboxy-L-lysyl-D-alanyl-D-alanine + di-trans,poly-cis-Undecaprenyl phosphate <=> UMP + Undecaprenyl-diphospho-N-acetylmuramoyl-L-alanyl-D-glutamyl-meso-2,6-diaminopimeloyl-D-alanyl-D-alanine (R05630, EC 2.7.8.13). Catalysed by phospho-N-acetylmuramoyl-pentapeptide-transferase: C1707_00330.
Undecaprenyl-diphospho-N-acetylmuramoyl-L-alanyl-D-glutamyl-meso-2,6-diaminopimeloyl-D-alanyl-D-alanine => Undecaprenyl-diphospho-N-acetylmuramoyl-(N-acetylglucosamine)-L-alanyl-D-glutamyl-meso-2,6-diaminopimeloyl-D-alanyl-D-alanine. Undecaprenyl-diphospho-N-acetylmuramoyl-L-alanyl-D-glutamyl-meso-2,6-diaminopimeloyl-D-alanyl-D-alanine + UDP-N-acetyl-alpha-D-glucosamine <=> Undecaprenyl-diphospho-N-acetylmuramoyl-(N-acetylglucosamine)-L-alanyl-D-glutamyl-meso-2,6-diaminopimeloyl-D-alanyl-D-alanine + UDP (R05032, EC 2.4.1.227). Catalysed by UDP-N-acetylglucosamine--N-acetylmuramyl-(pentapeptide) pyrophosphoryl-undecaprenol N-acetylglucosamine transferase: murG.
UDP-N-acetyl-3-(1-carboxyvinyl)-D-glucosamine => UDP-N-acetylmuramate. UDP-N-acetylmuramate + NADP+ <=> UDP-N-acetyl-3-(1-carboxyvinyl)-D-glucosamine + NADPH + H+ (R03192, EC 1.3.1.98). Catalysed by UDP-N-acetylmuramate dehydrogenase: C1707_12230.
D-Alanine <=> D-Alanyl-D-alanine. ATP + 2 D-Alanine <=> ADP + Orthophosphate + D-Alanyl-D-alanine (R01150, EC 6.3.2.4). Catalysed by D-alanine-D-alanine ligase: C1707_23945.
trans,trans-Farnesyl diphosphate => di-trans,poly-cis-Undecaprenyl diphosphate. trans,trans-Farnesyl diphosphate + 8 Isopentenyl diphosphate <=> di-trans,poly-cis-Undecaprenyl diphosphate + 8 Diphosphate (R06447, EC 2.5.1.31). Catalysed by undecaprenyl diphosphate synthase: uppS (C1707_17090).
di-trans,poly-cis-Undecaprenyl diphosphate => di-trans,poly-cis-Undecaprenyl phosphate. di-trans,poly-cis-Undecaprenyl diphosphate + H2O <=> di-trans,poly-cis-Undecaprenyl phosphate + Orthophosphate (R05627, EC 3.6.1.27). Catalysed by undecaprenyl-diphosphatase: C1707_06685.

Other genes on the map:
mtgA (C1707_03955): monofunctional biosynthetic peptidoglycan transglycosylase [K03814; EC 2.4.99.28]
C1707_08735: penicillin-binding protein [K05366; EC 2.4.99.28, 3.4.16.4]
C1707_09500: penicillin-binding protein [K05366; EC 2.4.99.28, 3.4.16.4]
C1707_17710: penicillin-binding protein 1A [K05366; EC 2.4.99.28, 3.4.16.4]
C1707_25105: penicillin-binding protein [K05366; EC 2.4.99.28, 3.4.16.4]
pbpC (C1707_05320): penicillin-binding protein 1C [K05367; EC 2.4.99.28]
ftsW (C1707_00305): putative lipid II flippase FtsW [K03588; EC 2.4.99.28]
C1707_23615: rod shape-determining protein RodA [K05837; EC 2.4.99.28]
mrdA (C1707_23620): penicillin-binding protein 2 [K05515; EC 3.4.16.4]
C1707_00345: penicillin-binding protein [K03587; EC 3.4.16.4]
C1707_22890: peptidase M15 [K07258; EC 3.4.16.4]
C1707_11025: peptidase M15 [K07260; EC 3.4.17.14]
